7,8-dihydroneopterin triphosphate biosynthesis in Hafnia paralvei

Class: Cofactor biosynthesis. Proteins placed by automatic annotation (unreviewed entries).

Sub-pathway: 7,8-dihydroneopterin triphosphate from GTP
Step 1 of 1: GTP cyclohydrolase I (EC 3.5.4.16). Genes: folE (CJD50_02260, A0A2A2MGT8)
  GTP + H2O = 7,8-dihydroneopterin 3'-triphosphate + formate + H(+) [RHEA:17473]
